S-adenosyl-L-methionine biosynthesis in Bifidobacterium vansinderenii

Class: Amino-acid biosynthesis. Proteins placed by automatic annotation (unreviewed entries).

Sub-pathway: S-adenosyl-L-methionine from L-methionine
Step 1 of 1: methionine adenosyltransferase (EC 2.5.1.6). Genes: metK (Tam10B_1162, A0A229VY55)
  L-methionine + ATP + H2O = S-adenosyl-L-methionine + phosphate + diphosphate [RHEA:21080]
